A KEGG organism pathway
Organism: Pseudomonas denitrificans (nom. rej.) (Prokaryotes > Bacteria > other Gammaproteobacteria > Halopseudomonas)
Genes are placed on KEGG's reference pathway by orthology. The organism may not use every step.

## Reactions
  4-Aminobutanoate <=> Succinate semialdehyde. 4-Aminobutanoate + 2-Oxoglutarate <=> Succinate semialdehyde + L-Glutamate (R01648, EC 2.6.1.19). Catalysed by 5-aminovalerate/4-aminobutyrate aminotransferase: gabT (F1C79_26060).
  Succinate semialdehyde => Succinate. Succinate semialdehyde + NAD+ + H2O <=> Succinate + NADH + H+ (R00713, EC 1.2.1.16, 1.2.1.24). Catalysed by succinate-semialdehyde dehydrogenase / glutarate-semialdehyde dehydrogenase: F1C79_18830, gabD (F1C79_26055); succinate-semialdehyde dehydrogenase: F1C79_04735, F1C79_11185.
  Succinate semialdehyde => Succinate. Succinate semialdehyde + NADP+ + H2O <=> Succinate + NADPH + H+ (R00714, EC 1.2.1.16, 1.2.1.79). Catalysed by succinate-semialdehyde dehydrogenase / glutarate-semialdehyde dehydrogenase: F1C79_18830, gabD; succinate-semialdehyde dehydrogenase: F1C79_04735, F1C79_11185.
  L-Glutamate <=> Ammonia + 2-Oxoglutarate. L-Glutamate + NAD+ + H2O <=> 2-Oxoglutarate + Ammonia + NADH + H+ (R00243, EC 1.4.1.2). Catalysed by glutamate dehydrogenase: F1C79_13910.
  L-Glutamate <=> Ammonia + 2-Oxoglutarate. L-Glutamate + NADP+ + H2O <=> 2-Oxoglutarate + Ammonia + NADPH + H+ (R00248, EC 1.4.1.13, 1.4.1.4). Catalysed by glutamate dehydrogenase (NADP+): F1C79_29695; glutamate synthase (NADPH) large chain: gltB (F1C79_21530); glutamate synthase (NADPH) small chain: F1C79_21525.
  L-Glutamine + 2-Oxoglutarate => L-Glutamate. 2 L-Glutamate + NADP+ <=> L-Glutamine + 2-Oxoglutarate + NADPH + H+ (R00114, EC 1.4.1.13). Catalysed by glutamate synthase (NADPH) large chain: gltB; glutamate synthase (NADPH) small chain: F1C79_21525.
  L-Glutamate => L-Glutamine. ATP + L-Glutamate + Ammonia <=> ADP + Orthophosphate + L-Glutamine (R00253, EC 6.3.1.2). Catalysed by glutamine synthetase: F1C79_11100, F1C79_12420, F1C79_14835, F1C79_21925, F1C79_22865, F1C79_22880, F1C79_24060, F1C79_27265.
  L-Glutamine => Ammonia + L-Glutamate. L-Glutamine + H2O <=> L-Glutamate + Ammonia (R00256, EC 6.3.5.5). Catalysed by carbamoyl-phosphate synthase large subunit: carB (F1C79_19715); carbamoyl-phosphate synthase small subunit: carA (F1C79_19725).
  L-Glutamine => Carbamoyl phosphate. 2 ATP + L-Glutamine + HCO3- + H2O <=> 2 ADP + Orthophosphate + L-Glutamate + Carbamoyl phosphate (R00575, EC 6.3.5.5). Catalysed by carbamoyl-phosphate synthase large subunit: carB; carbamoyl-phosphate synthase small subunit: carA.
  2-Oxoglutaramate => 2-Oxoglutarate. 2-Oxoglutaramate + H2O <=> 2-Oxoglutarate + Ammonia (R00269, EC 3.5.1.3). Catalysed by omega-amidase: F1C79_17080.
  L-Glutamine => D-Glucosamine 6-phosphate. L-Glutamine + D-Fructose 6-phosphate <=> L-Glutamate + D-Glucosamine 6-phosphate (R00768, EC 2.6.1.16). Catalysed by glutamine---fructose-6-phosphate transaminase (isomerizing): F1C79_16950, glmS (F1C79_25605).
  L-Glutamine => 5-Phosphoribosylamine. 5-Phosphoribosylamine + Diphosphate + L-Glutamate <=> L-Glutamine + 5-Phospho-alpha-D-ribose 1-diphosphate + H2O (R01072, EC 2.4.2.14). Catalysed by amidophosphoribosyltransferase: purF (F1C79_14070).
  (S)-1-Pyrroline-5-carboxylate <=> L-Glutamate. (S)-1-Pyrroline-5-carboxylate + NAD+ + 2 H2O <=> L-Glutamate + NADH + H+ (R00707, EC 1.2.1.88). Catalysed by RHH-type transcriptional regulator, proline utilization regulon repressor / proline dehydrogenase / delta 1-pyrroline-5-carboxylate dehydrogenase: putA (F1C79_10125).
  (S)-1-Pyrroline-5-carboxylate <=> L-Glutamate. (S)-1-Pyrroline-5-carboxylate + NADP+ + 2 H2O <=> L-Glutamate + NADPH + H+ (R00708, EC 1.2.1.88). Catalysed by RHH-type transcriptional regulator, proline utilization regulon repressor / proline dehydrogenase / delta 1-pyrroline-5-carboxylate dehydrogenase: putA.
  L-Alanine <=> Pyruvate. L-Alanine + 2-Oxoglutarate <=> Pyruvate + L-Glutamate (R00258, EC 2.6.1.2). Catalysed by alanine-synthesizing transaminase: F1C79_12985.
  2-Oxosuccinamate => Oxaloacetate. 2-Oxosuccinamate + H2O <=> Oxaloacetate + Ammonia (R00348, EC 3.5.1.3). Catalysed by omega-amidase: F1C79_17080.
  L-Aspartate => Oxaloacetate. L-Aspartate + H2O + Oxygen <=> Oxaloacetate + Ammonia + Hydrogen peroxide (R00357, EC 1.4.3.16). Catalysed by L-aspartate oxidase: nadB (F1C79_31855).
  L-Asparagine => L-Aspartate. L-Asparagine + H2O <=> L-Aspartate + Ammonia (R00485, EC 3.5.1.1). Catalysed by L-asparaginase: F1C79_08255.
  L-Aspartate => Fumarate. L-Aspartate <=> Fumarate + Ammonia (R00490, EC 4.3.1.1). Catalysed by aspartate ammonia-lyase: aspA (F1C79_23685).
  L-Aspartate <=> L-Asparagine. ATP + L-Aspartate + L-Glutamine + H2O <=> AMP + Diphosphate + L-Asparagine + L-Glutamate (R00578, EC 6.3.5.4). Catalysed by asparagine synthase (glutamine-hydrolysing): F1C79_15670.
  L-Aspartate => N6-(1,2-Dicarboxyethyl)-AMP. GTP + IMP + L-Aspartate <=> GDP + Orthophosphate + N6-(1,2-Dicarboxyethyl)-AMP (R01135, EC 6.3.4.4). Catalysed by adenylosuccinate synthase: F1C79_20925.
  N6-(1,2-Dicarboxyethyl)-AMP => Fumarate. N6-(1,2-Dicarboxyethyl)-AMP <=> Fumarate + AMP (R01083, EC 4.3.2.2). Catalysed by adenylosuccinate lyase: purB (F1C79_09860).
  L-Aspartate => N-Carbamoyl-L-aspartate. Carbamoyl phosphate + L-Aspartate <=> Orthophosphate + N-Carbamoyl-L-aspartate (R01397, EC 2.1.3.2). Catalysed by aspartate carbamoyltransferase catalytic subunit: F1C79_26720.
  L-Aspartate => N-(L-Arginino)succinate. ATP + L-Citrulline + L-Aspartate <=> AMP + Diphosphate + N-(L-Arginino)succinate (R01954, EC 6.3.4.5). Catalysed by argininosuccinate synthase: F1C79_00460.
  N-(L-Arginino)succinate => Fumarate. N-(L-Arginino)succinate <=> Fumarate + L-Arginine (R01086, EC 4.3.2.1). Catalysed by argininosuccinate lyase: argH (F1C79_26075).

Name of this pathway: Alanine, aspartate and glutamate metabolism - Pseudomonas denitrificans (nom. rej.)
KEGG pathway pden00250
Class: Metabolism > Amino acid metabolism
